Thymidylate biosynthesis in Candidatus Puniceispirillum marinum IMCC1322

Genome GCF_000024465.1 (Alphaproteobacteria); 5 of 7 orthologous groups present.

- Dcd, dCTP deaminase (COG0717; EC 3.5.4.13): SAR116_RS09660 (WP_013046751.1, 373 aa)
- Dut, dUTP pyrophosphatase (dUTPase) (COG0756; EC 3.6.1.23): SAR116_RS08095 (WP_013046436.1, 159 aa)
- ThyA, Thymidylate synthase (COG0207; EC 2.1.1.45): SAR116_RS03710 (WP_013045593.1, 264 aa)
- ThyX, Thymidylate synthase, FAD-dependent (COG1351; EC 2.1.1.148): SAR116_RS01980 (WP_013045259.1, 209 aa)
- Tmk, Thymidylate kinase (COG0125; EC 2.7.4.9): SAR116_RS01810 (WP_013045229.1, 214 aa)
Not found in this genome: NrdD (COG1328), Dut2 (COG4508)
